Protein homeostasis > proteolysis > threonine-type peptidase activities > T3-class gamma-glutamyl transpeptidase (GGT)
Beta vulgaris subsp. vulgaris, MapMan bin assignment (MapMan store resource 534)

Identifier: 19.4.4.1
Parent bin: Protein homeostasis > proteolysis > threonine-type peptidase activities

Genes assigned to this bin (1):
- bv8_197940_suzn
